A KEGG organism pathway
Organism: Zalophus californianus (California sea lion) (Eukaryotes > Animals > Mammals > Carnivora)
The steps and any description are KEGG's general ones. This genome's genes are matched to them by orthology.

Interactions and regulation (reference wiring, genes placed by orthology):
* MDM2 inhibits TP53.
* EP300/CREBBP inhibits TP53.
* PSMC1 inhibits RB1.

Genes:
* PKM (113909784): pyruvate kinase PKM isoform X1 [K00873; EC 2.7.1.40]
* 113922102: LOW QUALITY PROTEIN: pyruvate kinase PKM-like [K00873; EC 2.7.1.40]
* 113934729: LOW QUALITY PROTEIN: pyruvate kinase PKM-like [K00873; EC 2.7.1.40]
* PIK3CB (113917022): phosphatidylinositol 4,5-bisphosphate 3-kinase catalytic subunit beta isoform isoform X1 [K00922; EC 2.7.1.153]
* PIK3CA (113918898): phosphatidylinositol 4,5-bisphosphate 3-kinase catalytic subunit alpha isoform [K00922; EC 2.7.1.153]
* PIK3CD (113924761): phosphatidylinositol 4,5-bisphosphate 3-kinase catalytic subunit delta isoform isoform X1 [K00922; EC 2.7.1.153]
* CDK1 (113923881): cyclin-dependent kinase 1 [K02087; EC 2.7.11.22, 2.7.11.23]
* 113931797: cyclin-dependent kinase 1 [K02087; EC 2.7.11.22, 2.7.11.23]
* CDK4 (113921783): cyclin-dependent kinase 4 [K02089; EC 2.7.11.22]
* CDK6 (113911106): cyclin-dependent kinase 6 [K02091; EC 2.7.11.22]
* ATP6V0D2 (113916079): V-type proton ATPase subunit d 2 isoform X1 [K02146]
* 113919873: V-type H+-transporting ATPase subunit d [K02146]
* ATP6V0D1 (113936652): V-type proton ATPase subunit d 1 [K02146]
* BAD (113914539): bcl2-associated agonist of cell death [K02158]
* BAX (113935677): apoptosis regulator BAX isoform X1 [K02159]
* CASP3 (113924509): caspase-3 isoform X1 [K02187; EC 3.4.22.56]
* CHEK1 (113915303): serine/threonine-protein kinase Chk1 isoform X1 [K02216; EC 2.7.11.1]
* POLB (113925660): DNA polymerase beta isoform X1 [K02330; EC 2.7.7.7, 4.2.99.-]
* NFKB1 (113924266): nuclear factor NF-kappa-B p105 subunit isoform X1 [K02580]
* PIK3R3 (113911688): phosphatidylinositol 3-kinase regulatory subunit gamma isoform X1 [K02649]
* PIK3R2 (113917179): phosphatidylinositol 3-kinase regulatory subunit beta [K02649]
* PIK3R1 (113928897): phosphatidylinositol 3-kinase regulatory subunit alpha isoform X1 [K02649]
* HRAS (113914876): GTPase HRas isoform X1 [K02833]
* PSMC1 (113908853): 26S proteasome regulatory subunit 4 [K03062]
* TBPL2 (113909320): TATA box-binding protein-like protein 2 [K03120]
* TBPL1 (113926669): TATA box-binding protein-like protein 1 [K03120]
* TBP (113927446): transcription initiation factor TFIID TATA-box-binding protein [K03120]
* GTF2A1 (113908646): transcription initiation factor TFIIA large subunit [K03122]
* GTF2A1L (113937135): transcription initiation factor TFIIA large subunit [K03122]
* 113914009: transcription initiation factor IIA subunit 2-like [K03123]
* GTF2B (113915196): transcription initiation factor TFIIB [K03124]
* GTF2E1 (113917193): transcription initiation factor TFIIE subunit alpha [K03136]
* GTF2E2 (113925055): transcription initiation factor TFIIE subunit beta [K03137]
* GTF2H1 (113913980): general transcription factor IIH subunit 1 isoform X1 [K03141]
* 113929126: general transcription factor IIH subunit 2 [K03142]
* GTF2H3 (113912616): general transcription factor IIH subunit 3 isoform X1 [K03143]
* GTF2H4 (113927452): general transcription factor IIH subunit 4 isoform X1 [K03144]
* LTBR (113922044): lymphotoxin beta receptor TNFR superfamily member 3 [K03159]
* TRADD (113935781): tumor necrosis factor receptor type 1-associated DEATH domain protein [K03171]
* TRAF1 (113934914): TNF receptor-associated factor 1 isoform X1 [K03172]
* TRAF2 (113934602): TNF receptor-associated factor 2 isoform X1 [K03173; EC 2.3.2.27]
* TRAF3 (113908816): LOW QUALITY PROTEIN: TNF receptor-associated factor 3 [K03174]
* CDC20 (113933647): cell division cycle protein 20 homolog [K03363]
* SKP2 (113928995): S-phase kinase-associated protein 2 isoform X1 [K03875]
* C3 (113916865): complement C3 [K03990]
* 113918189: C-C chemokine receptor type 3 [K04178]
* CCR4 (113917825): C-C chemokine receptor type 4 [K04179]
* 113918767: C-C chemokine receptor type 5 isoform X1 [K04180]
* CCR8 (113918618): C-C chemokine receptor type 8 [K04183]
* PRKACA (113916866): cAMP-dependent protein kinase catalytic subunit alpha isoform X1 [K04345; EC 2.7.11.11]
* PRKACB (113931821): LOW QUALITY PROTEIN: cAMP-dependent protein kinase catalytic subunit beta [K04345; EC 2.7.11.11]
* GRB2 (113939579): growth factor receptor-bound protein 2 isoform X1 [K04364]
* MAPK1 (113912320): mitogen-activated protein kinase 1 [K04371; EC 2.7.11.24]
* MAPK3 (113933258): mitogen-activated protein kinase 3 [K04371; EC 2.7.11.24]
* ATF4 (113921771): cyclic AMP-dependent transcription factor ATF-4 [K04374]
* SRF (113927399): serum response factor isoform X1 [K04378]
* 113919987: Ras-related C3 botulinum toxin substrate 1 [K04392]
* RAC1 (113932378): ras-related C3 botulinum toxin substrate 1 [K04392]
* 113908643: cell division control protein 42 [K04393]
* 113920047: cell division control protein 42 [K04393]
* CDC42 (113929757): cell division control protein 42 homolog isoform X1 [K04393]
* 113931995: cell division control protein 42 [K04393]
* 113934992: cell division control protein 42 [K04393]
* 113936173: cell division control protein 42 [K04393]
* 113936412: cell division control protein 42 [K04393]
* 118356749: cell division control protein 42 [K04393]
* CASP8 (113919983): caspase-8 [K04398; EC 3.4.22.61]
* MAPKAPK2 (113932093): MAP kinase-activated protein kinase 2 isoform X1 [K04443; EC 2.7.11.1]
* JUN (113939569): transcription factor AP-1 [K04448]
* ATF2 (113919173): cyclic AMP-dependent transcription factor ATF-2 isoform X1 [K04450]
* TP53 (113939587): cellular tumor antigen p53 isoform X1 [K04451]
* NFKB2 (113923941): nuclear factor NF-kappa-B p100 subunit isoform X1 [K04469]
* EP300 (113921697): histone acetyltransferase p300 isoform X1 [K04498; EC 2.3.1.48]
* CREBBP (113931903): CREB-binding protein isoform X1 [K04498; EC 2.3.1.48]
* CCND1 (113914083): G1/S-specific cyclin-D1 [K04503]
* RHOA (113916294): transforming protein RhoA [K04513]
* 113930801: Ras homolog gene family, member A [K04513]
* RBL1 (113938320): retinoblastoma-like protein 1 isoform X1 [K04681]
* CDKN2B (113934560): cyclin-dependent kinase 4 inhibitor B isoform X1 [K04685]
* STAT3 (113939486): signal transducer and activator of transcription 3 isoform X1 [K04692]
* IRF9 (113910424): interferon regulatory factor 9 isoform X1 [K04693]
* NFKBIA (113910226): NF-kappa-B inhibitor alpha isoform X1 [K04734]
* RELA (113914948): transcription factor p65 [K04735]
* IL6ST (113929940): interleukin 6 signal transducer [K05060]
* IRF3 (113936398): interferon regulatory factor 3 isoform X1 [K05411]
* ACTN1 (113909646): alpha-actinin-1 isoform X1 [K05699]
* ACTN4 (113935492): alpha-actinin-4 isoform X1 [K05699]
* SRC (113937725): proto-oncogene tyrosine-protein kinase Src isoform X2 [K05704; EC 2.7.10.2]
* PXN (113912633): paxillin isoform X1 [K05760]
* SCIN (113911318): gelsolin [K05768]
* GSN (113934692): gelsolin [K05768]
* LYN (113913209): tyrosine-protein kinase Lyn isoform X1 [K05854; EC 2.7.10.2]
* SYK (113934433): tyrosine-protein kinase SYK isoform X1 [K05855; EC 2.7.10.2]
* CREB1 (113919503): cyclic AMP-responsive element-binding protein 1 isoform X1 [K05870]
* RBPJ (113924504): recombining binding protein suppressor of hairless isoform X1 [K06053]
* RBPJL (113938302): recombining binding protein suppressor of hairless-like protein [K06053]
* KAT2A (113908255): histone acetyltransferase KAT2A isoform X1 [K06062; EC 2.3.1.48]
* KAT2B (113917150): histone acetyltransferase KAT2B isoform X1 [K06062; EC 2.3.1.48]
* SNW1 (113910240): SNW domain-containing protein 1 [K06063]
* HDAC2 (113927248): histone deacetylase 2 isoform X1 [K06067; EC 3.5.1.98]
* 113930489: LOW QUALITY PROTEIN: histone deacetylase 2-like [K06067; EC 3.5.1.98]
* HDAC1 (113932692): histone deacetylase 1 [K06067; EC 3.5.1.98]
* RB1 (113919651): retinoblastoma-associated protein isoform X1 [K06618]
* CDKN1B (113922890): cyclin-dependent kinase inhibitor 1B [K06624]
* CDKN1A (113927327): cyclin-dependent kinase inhibitor 1 [K06625]
* CCNE2 (113930564): G1/S-specific cyclin-E2 isoform X1 [K06626]
* CCNE1 (113936714): G1/S-specific cyclin-E1 isoform X1 [K06626]
* CCNA1 (113920890): cyclin-A1 [K06627]
* CCNA2 (113924241): cyclin-A2 [K06627]
* 113925370: cyclin-A [K06627]
* YWHAE (113939501): 14-3-3 protein epsilon [K06630]
* 118357039: 14-3-3 protein epsilon [K06630]
* MDM2 (113921844): E3 ubiquitin-protein ligase Mdm2 isoform X1 [K06643; EC 2.3.2.27]
* 113933662: mitotic spindle assembly checkpoint protein MAD1 [K06679]
* 113915700: MHC class I antigen [K06751]
* 113915714: MHC class I antigen [K06751]
* 113915741: MHC class I antigen [K06751]
* 113926316: MHC class I antigen [K06751]
* 113926585: MHC class I antigen [K06751]
* 113927768: MHC class I antigen [K06751]
* 113927989: MHC class I antigen [K06751]
* 118357226: MHC class I antigen [K06751]
* 113930597: inhibitor of nuclear factor kappa-B kinase subunit gamma [K07210]
* IKBKG (113930605): NF-kappa-B essential modulator isoform X1 [K07210]
* 118356554: inhibitor of nuclear factor kappa-B kinase subunit gamma [K07210]
* KRAS (113921792): GTPase KRas isoform X1 [K07827]
* NRAS (113931879): GTPase NRas [K07828]
* RASA2 (113916584): ras GTPase-activating protein 2 isoform X1 [K08053]
* HPN (113935608): serine protease hepsin isoform X1 [K08665; EC 3.4.21.106]
* CREB5 (113911563): cyclic AMP-responsive element-binding protein 5 isoform X1 [K09047]
* CREB3L2 (113911293): cyclic AMP-responsive element-binding protein 3-like protein 2 isoform X1 [K09048]
* CREB3L1 (113914325): cyclic AMP-responsive element-binding protein 3-like protein 1 [K09048]
* CREB3L3 (113917002): cyclic AMP-responsive element-binding protein 3-like protein 3 isoform X1 [K09048]
* CREB3L4 (113933699): cyclic AMP-responsive element-binding protein 3-like protein 4 isoform X1 [K09048]
* CREB3 (113934022): cyclic AMP-responsive element-binding protein 3 [K09048]
* ATF6B (113926300): cyclic AMP-dependent transcription factor ATF-6 beta isoform X1 [K09049]
* REL (113937400): c-Rel proto-oncogene protein [K09254]
* IRF7 (113914873): interferon regulatory factor 7 isoform X1 [K09447]
* DNAJA3 (113932944): DnaJ homolog subfamily A member 3 [K09504]
* TRAF5 (113933278): TNF receptor-associated factor 5 isoform X1 [K09849]
* PMAIP1 (113913342): phorbol-12-myristate-13-acetate-induced protein 1 [K10131]
* CCND2 (113921399): G1/S-specific cyclin-D2 [K10151]
* CCND3 (113926716): G1/S-specific cyclin-D3 isoform X1 [K10152]
* UBE3A (113908914): ubiquitin-protein ligase E3A isoform X1 [K10587; EC 2.3.2.26]
* DDB1 (113913493): DNA damage-binding protein 1 isoform X1 [K10610]
* 113927049: LOW QUALITY PROTEIN: DNA damage-binding protein 1-like [K10610]
* UBR4 (113910856): E3 ubiquitin-protein ligase UBR4 [K10691; EC 2.3.2.27]
* JAK1 (113908976): tyrosine-protein kinase JAK1 [K11217; EC 2.7.10.2]
* JAK3 (113918596): tyrosine-protein kinase JAK3 isoform X1 [K11218; EC 2.7.10.2]
* 113939059: signal transducer and activator of transcription 5A [K11223]
* STAT5B (113939349): signal transducer and activator of transcription 5B [K11224]
* 113911399: histone H2B type 2-E1 [K11252]
* 113915721: late histone H2B.L4-like [K11252]
* 113926869: histone H2B type 1-A-like [K11252]
* 113926885: histone H2B type 1-K [K11252]
* 113926893: histone H2B type 1-C/E/F/G/I [K11252]
* 113929656: histone H2B subacrosomal variant-like [K11252]
* 113938893: histone H2B type 3-B [K11252]
* 118356543: late histone H2B.L4-like [K11252]
* 118356595: late histone H2B.L4-like [K11252]
* 118357168: histone H2B type 1-K-like [K11252]
* 118357172: histone H2B type 1-C/E/F/G/I [K11252]
* 118357176: histone H4 [K11254]
* HDAC3 (113929449): histone deacetylase 3 [K11404; EC 3.5.1.98]
* HDAC8 (113931508): histone deacetylase 8 isoform X1 [K11405; EC 3.5.1.98]
* HDAC4 (113919458): histone deacetylase 4 isoform X1 [K11406; EC 3.5.1.98]
* HDAC5 (113939538): histone deacetylase 5 isoform X1 [K11406; EC 3.5.1.98]
* HDAC6 (113931350): histone deacetylase 6 isoform X1 [K11407; EC 3.5.1.98]
* HDAC7 (113921731): histone deacetylase 7 isoform X1 [K11408; EC 3.5.1.98]
* HDAC9 (113911019): histone deacetylase 9 isoform X1 [K11409; EC 3.5.1.98]
* HDAC11 (113918734): histone deacetylase 11 isoform X1 [K11418; EC 3.5.1.98]
* DDX3X (113930323): ATP-dependent RNA helicase DDX3X isoform X1 [K11594; EC 5.6.2.7]
* 118356611: ATP-dependent RNA helicase DDX3X-like isoform X1 [K11594; EC 5.6.2.7]
* CHD4 (113921903): chromodomain-helicase-DNA-binding protein 4 isoform X2 [K11643; EC 5.6.2.-]
* USP7 (113932039): ubiquitin carboxyl-terminal hydrolase 7 isoform X1 [K11838; EC 3.4.19.12]
* DLG1 (113916566): disks large homolog 1 isoform X1 [K12076]
* EGR2 (113923927): early growth response protein 2 [K12496]
* EGR3 (113925981): early growth response protein 3 [K12497]
* BAK1 (113927365): bcl-2 homologous antagonist/killer isoform X1 [K14021]
* 113922046: voltage-dependent anion channel protein 3 [K15041]
* VDAC3 (113925640): voltage-dependent anion-selective channel protein 3 isoform X1 [K15041]
* VAC14 (113935701): vacuole morphology and inheritance protein 14 [K15305]
* RANBP1 (113913096): Ran-binding protein 1 [K15306]
* SP100 (113919644): nuclear body protein Sp100 [K15413]
* SND1 (113911990): staphylococcal nuclease domain-containing protein 1 [K15979]
* MRPS18B (113926647): small subunit ribosomal protein S18b, mitochondrial [K16174]
* SCRIB (113911439): protein scribble homolog isoform X1 [K16175]
* EIF2AK2 (113937743): interferon-induced, double-stranded RNA-activated protein kinase isoform X1 [K16195; EC 2.7.11.1]
* 113909092: 14-3-3 protein theta-like [K16197]
* YWHAZ (113910054): 14-3-3 protein zeta/delta [K16197]
* 113910084: 14-3-3 protein zeta/delta-like [K16197]
* 113920402: 14-3-3 protein theta-like [K16197]
* 113929128: LOW QUALITY PROTEIN: 14-3-3 protein beta/alpha-like [K16197]
* YWHAQ (113937324): 14-3-3 protein theta [K16197]
* YWHAB (113937362): 14-3-3 protein beta/alpha [K16197]
* YWHAH (113912875): 14-3-3 protein eta [K16198]
* YWHAG (113932485): 14-3-3 protein gamma [K16198]
* RBL2 (113935342): retinoblastoma-like protein 2 isoform X1 [K16332]
* HDAC10 (113922658): polyamine deacetylase HDAC10 isoform X1 [K18671; EC 3.5.1.98]

This pathway is Viral carcinogenesis - Zalophus californianus (California sea lion).
KEGG pathway zca05203
Class: Human Diseases > Cancer: overview
